Protein biosynthesis > ribosome biogenesis > large ribosomal subunit (LSU) > LSU proteome > component RPL5
Magnolia biondii, MapMan bin assignment (PLAZA 5.0)

Identifier: 17.1.2.1.3
Parent bin: Protein biosynthesis > ribosome biogenesis > large ribosomal subunit (LSU) > LSU proteome

Genes assigned to this bin (3):
- MBI07_g33482_MAGBIO
- MBI10_g28248_MAGBIO
- MBI18_g36124_MAGBIO
